Histidine metabolism in Lachnospiraceae nov ERR2221369
Subsystem of AGORA2 Lachnospiraceae nov ERR2221369, a genome-scale metabolic model of Lachnospiraceae nov ERR2221369, version 2.01. It holds 11 reactions and 13 genes.
Reactions are grouped by the subsystem they have in other AGORA2 strains.

1. ATP phosphoribosyltransferase (ATPPRT), EC 2.4.2.17
   ATP + 5-Phospho-alpha-D-ribose 1-diphosphate → Diphosphate + 1-(5-Phosphoribosyl)-ATP  (cytoplasm)
   Genes: ERR2221369.contigs.RAST.CDS.2721 or (ERR2221369.contigs.RAST.CDS.2722 and unknown gene)

2. phosphoribosyl-ATP pyrophosphatase (PRATPP), EC 3.6.1.31
   H2O + 1-(5-Phosphoribosyl)-ATP → H+ + Diphosphate + 1-(5-Phosphoribosyl)-AMP  (cytoplasm)
   Genes: ERR2221369.contigs.RAST.CDS.2718 and ERR2221369.contigs.RAST.CDS.2718

3. phosphoribosyl-AMP cyclohydrolase (PRAMPC), EC 3.5.4.19
   H2O + 1-(5-Phosphoribosyl)-AMP → 1-(5-Phosphoribosyl)-5-[(5-phosphoribosylamino)methylideneamino]imidazole-4-carboxamide  (cytoplasm)
   Genes: ERR2221369.contigs.RAST.CDS.2718 and ERR2221369.contigs.RAST.CDS.2718

4. 1-(5-phosphoribosyl)-5-[(5-phosphoribosylamino)methylideneamino)imidazole-4-carboxamide isomerase (PRMICI), EC 5.3.1.16
   1-(5-Phosphoribosyl)-5-[(5-phosphoribosylamino)methylideneamino]imidazole-4-carboxamide ⇌ 5-[(5-phospho-1-deoxyribulos-1-ylamino)methylideneamino]-1-(5-phosphoribosyl)imidazole-4-carboxamide  (cytoplasm)
   Genes: ERR2221369.contigs.RAST.CDS.2718 or ERR2221369.contigs.RAST.CDS.1407

5. Imidazole-glycerol-3-phosphate synthase (IG3PS), EC 2.4.2.-
   L-glutamine + 5-[(5-phospho-1-deoxyribulos-1-ylamino)methylideneamino]-1-(5-phosphoribosyl)imidazole-4-carboxamide → 5-Amino-1-(5-Phospho-D-ribosyl)imidazole-4-carboxamide + D-erythro-1-(Imidazol-4-yl)glycerol 3-phosphate + L-glutamate + H+  (cytoplasm)
   Genes: ERR2221369.contigs.RAST.CDS.74 and ERR2221369.contigs.RAST.CDS.73

6. imidazoleglycerol-phosphate dehydratase (IGPDH), EC 4.2.1.19
   D-erythro-1-(Imidazol-4-yl)glycerol 3-phosphate → H2O + 3-(Imidazol-4-yl)-2-oxopropyl phosphate  (cytoplasm)
   Genes: ERR2221369.contigs.RAST.CDS.2719

7. Histidinol-phosphate aminotransferase (EC 2.6.1.9) (HSTPTr)
   2-Oxoglutarate + L-Histidinol phosphate ⇌ L-glutamate + 3-(Imidazol-4-yl)-2-oxopropyl phosphate  (cytoplasm)
   Genes: unknown gene and ERR2221369.contigs.RAST.CDS.2241

8. histidinol-phosphatase (HISTP), EC 3.1.3.15
   H2O + L-Histidinol phosphate → L-Histidinol + phosphate  (cytoplasm)
   Genes: ERR2221369.contigs.RAST.CDS.1052

9. L-histidinol:NAD+ oxidoreductase (HISTDOX)
   L-Histidinol + NAD+ ⇌ H+ + L-Histidinal + NADH  (cytoplasm)
   Genes: ERR2221369.contigs.RAST.CDS.2720

10. L-histidinal:NAD+ oxidoreductase (HISTLOX)
   H2O + L-Histidinal + NAD+ → 2 H+ + L-histidine + NADH  (cytoplasm)
   Genes: ERR2221369.contigs.RAST.CDS.2720

11. Imidazole Acetaldeyde Dehydrogenase (IMACTD), EC 1.2.1.3
   H2O + imidazole-4-acetaldehyde + NAD+ → 2 H+ + imidazol-4-ylacetate + NADH  (cytoplasm)
   Genes: ERR2221369.contigs.RAST.CDS.2017 or ERR2221369.contigs.RAST.CDS.1823 or ERR2221369.contigs.RAST.CDS.2019